Organism: Corallococcus llansteffanensis. Proteins placed by automatic annotation (unreviewed entries).

Sub-pathway: L-isoleucine from 2-oxobutanoate
Step 4 of 4: branched-chain-amino-acid transaminase (EC 2.6.1.42). Genes: ilvE (D7V93_20645, A0A3A8PIQ6)
  L-leucine + 2-oxoglutarate = 4-methyl-2-oxopentanoate + L-glutamate [RHEA:18321]
  L-valine + 2-oxoglutarate = 3-methyl-2-oxobutanoate + L-glutamate [RHEA:24813]
  L-isoleucine + 2-oxoglutarate = (S)-3-methyl-2-oxopentanoate + L-glutamate [RHEA:24801]
Step 4 of 4: branched-chain-amino-acid transaminase (EC 2.6.1.42). Genes: ilvE (D7V93_22050, A0A3A8PH80)
  L-valine + 2-oxoglutarate = 3-methyl-2-oxobutanoate + L-glutamate [RHEA:24813]
  L-leucine + 2-oxoglutarate = 4-methyl-2-oxopentanoate + L-glutamate [RHEA:18321]
  L-isoleucine + 2-oxoglutarate = (S)-3-methyl-2-oxopentanoate + L-glutamate [RHEA:24801]

Pathway: L-isoleucine biosynthesis (amino-acid biosynthesis) in Corallococcus llansteffanensis.
